MapMan bin: Protein biosynthesis > ribosome biogenesis > large ribosomal subunit (LSU) > LSU proteome > component RPL14
Species: Coffea canephora
Database: MapMan bin assignment (PLAZA 5.0)
Identifier: 17.1.2.1.15
Parent bin: Protein biosynthesis > ribosome biogenesis > large ribosomal subunit (LSU) > LSU proteome

Genes assigned to this bin (1):
- Cc01_g18110
